AGORA2 Photorhabdus luminescens H1 H1 C1: Pentose and glucuronate interconversions
Organism: Photorhabdus luminescens H1 H1 C1
7 reactions and 6 genes.
Reactions are grouped by the subsystem they have in other AGORA2 strains.

reaction | equation | compartment | EC | gene rule | PMID
2,5-dioxopentanoate:NADP+ 5-oxidoreductase | 2,5-Dioxopentanoate + H2O + NADP+ <=> 2-Oxoglutarate + 2 H+ + NADPH | cytoplasm | 1.2.1.3, 1.2.1.26 | C6H66_RS09605 | -
arabinose-5-phosphate isomerase | D-ribulose 5-phosphate(2-) <=> D-Arabinose 5-phosphate | cytoplasm | 5.3.1.13 | C6H66_RS02120 | -
2-dehydro-3-deoxygluconokinase | 2-Dehydro-3-deoxy-D-gluconate + ATP => 2-Dehydro-3-deoxy-D-gluconate 6-phosphate + ADP + H+ | cytoplasm | 2.7.1.178, 2.7.1.45 | C6H66_RS18650 | -
glucuronate isomerase (D-glucuronate) | D-glucuronate <=> D-Fructuronate | cytoplasm | 5.3.1.12 | C6H66_RS18655 | -
Mannonate oxidoreductase | D-Mannonate + NAD+ <=> D-Fructuronate + H+ + NADH | cytoplasm | 1.1.1.57 | C6H66_RS18660 | -
glucuronate isomerase (D-galacturonate) | D-Galacturonate <=> D-Tagaturonate | cytoplasm | 5.3.1.12 | C6H66_RS18655 | -
xylose isomerase | aldehydo-D-xylose <=> D-xylulose | cytoplasm | 5.3.1.5 | C6H66_RS09765 | -

Genes: C6H66_RS09605, C6H66_RS02120, C6H66_RS18650, C6H66_RS18655, C6H66_RS18660, C6H66_RS09765